# Carbohydrate metabolism > nucleotide sugar biosynthesis > UDP-D-xylose biosynthesis > UDP-D-glucuronic acid decarboxylase

Organism: Tarenaya hassleriana
Source: MapMan bin assignment (PLAZA 5.0)

Genes assigned to this bin (9):
THA.LOC104798839, THA.LOC104799450, THA.LOC104800000, THA.LOC104800650, THA.LOC104802173, THA.LOC104805404, THA.LOC104807015, THA.LOC104810790, THA.LOC104827551

Identifier: 3.13.5.1
Parent bin: Carbohydrate metabolism > nucleotide sugar biosynthesis > UDP-D-xylose biosynthesis
